5-phospho-alpha-D-ribose 1-diphosphate biosynthesis in Rubellimicrobium rubrum

Class: Metabolic intermediate biosynthesis. Proteins placed by automatic annotation (unreviewed entries).

Sub-pathway: 5-phospho-alpha-D-ribose 1-diphosphate from D-ribose 5-phosphate (route I)
Step 1 of 1: ribose-phosphate diphosphokinase (EC 2.7.6.1). Genes: prs (FHG66_09275, A0A5C4MZU9)
  D-ribose 5-phosphate + ATP = 5-phospho-alpha-D-ribose 1-diphosphate + AMP + H(+) [RHEA:15609]

Not placed at a step:
Member: phosphopentomutase (EC 5.4.2.7). Genes: deoB (FHG66_04345, A0A5C4N2G5)
  alpha-D-ribose 1-phosphate = D-ribose 5-phosphate [RHEA:18793]
  2-deoxy-alpha-D-ribose 1-phosphate = 2-deoxy-D-ribose 5-phosphate [RHEA:27658]
